Organism: Mus musculus

Inferred computationally, by protein orthology, from the curated human pathway; names of forms and residue numbers follow that pathway's proteins.

Steps, following the curated links (steps without a link are placed after those that make their inputs):

(1) mTORC1 phosphorylates MAF1
Reaction: 3 ATP + MAF1 -> phospho-Maf1 + 3 ADP
Compartment: cytosol
Catalyst: Active mTORC1 complex [lysosomal membrane], protein serine/threonine kinase activity (EC 2.7.11.-)
Where:
  phospho-Maf1: with O-phospho-L-serine at 60, O-phospho-L-serine at 68, O-phospho-L-serine at 75
  Active mTORC1 complex = complex of RHEB:GTP, mTORC1:Ragulator:RagA,B:GTP:RagC,D:GDP:SLC38A9
  RHEB:GTP = complex of RHEB, GTP
  mTORC1:Ragulator:RagA,B:GTP:RagC,D:GDP:SLC38A9 = complex of Ragulator:RagA,B:GTP:RagC,D:GDP:SLC38A9, mTORC1
  Ragulator:RagA,B:GTP:RagC,D:GDP:SLC38A9 = complex of Ragulator:RagA,B:GTP:RagC,D:GDP, Slc38a9
  Ragulator:RagA,B:GTP:RagC,D:GDP = complex of RagA,B:GTP:RagC,D:GDP, Ragulator
  RagA,B:GTP:RagC,D:GDP = complex of RRAGC,RRAGD:GDP, RRAGA, RRAGB:GTP
  RRAGC,RRAGD:GDP = any of RRAGC:GDP, RRAGD:GDP
  RRAGC:GDP = complex of RRAGC, GDP
  RRAGD:GDP = complex of GDP, RRAGD
  RRAGA, RRAGB:GTP = any of RRAGA:GTP, RRAGB:GTP
  RRAGA:GTP = complex of RRAGA, GTP
  RRAGB:GTP = complex of RRAGB, GTP
  Ragulator = complex of Lamtor1, Lamtor5, Lamtor2, Lamtor4, Lamtor3
  mTORC1 = complex of MTOR, MLST8, RPTOR
References, PMID: 20516213, 20233713
Leads to: step 2

(2) MAF1 translocates to the nucleus
Reaction: MAF1 [cytosol] -> MAF1 [nucleoplasm]
Inhibited by: Active mTORC1 complex [lysosomal membrane]
References, PMID: 20233713

(3) SALL4 recruits NuRD to PTEN gene
Reaction: NuRD complex + SALL4:PTEN gene -> SALL4:NuRD:PTEN gene
Compartment: nucleoplasm
Where:
  NuRD complex = complex of Rbbp4, Mi-2, (GATAD2A, GATAD2B), RBBP7, Hdac1:Hdac2, MBD3, MTA1, MTA2, MTA3
  Mi-2 = any of CHD4, CHD3
  (GATAD2A, GATAD2B) = any of Gatad2a(1-633), Gatad2b(1-593)
  Hdac1:Hdac2 = complex of Hdac1, Hdac2
  MTA1, MTA2, MTA3 = any of Mta1, Mta2, MTA3
  SALL4:PTEN gene = complex of SALL4, Ghost homologue of PTEN gene
  SALL4:NuRD:PTEN gene = complex of SALL4:NuRD, Ghost homologue of PTEN gene
  SALL4:NuRD = complex of NuRD complex, SALL4
References, PMID: 22128185, 19440552, 23287862

(4) MECOM (EVI1) recruits polycomb repressor complexes (PRCs) to the PTEN gene promoter
Reaction: PRC1.4,PRC2 (EZH2) core + MECOM:PTEN gene -> MECOM:(PRC1.4,PRC2 (EZH2) core):PTEN gene
Compartment: nucleoplasm
Where:
  PRC1.4,PRC2 (EZH2) core = any of PRC2 (EZH2) Core, PRC1.4
  PRC2 (EZH2) Core = complex of SUZ12, RBBP4,7, EED, Ezh2
  RBBP4,7 = any of Rbbp4, RBBP7
  PRC1.4 = complex of CBX2,CBX4,CBX6,CBX8, PHC1,PHC2,PHC3, RING1,RNF2, BMI1, SCMH1-2
  CBX2,CBX4,CBX6,CBX8 = any of CBX2, CBX4, CBX6, CBX8
  PHC1,PHC2,PHC3 = any of PHC1, PHC2, PHC3
  RING1,RNF2 = any of Ring1, RNF2
  MECOM:PTEN gene = complex of MECOM, Ghost homologue of PTEN gene
  MECOM:(PRC1.4,PRC2 (EZH2) core):PTEN gene = complex of MECOM:(PRC1.4,PRC2 (EZH2) core), Ghost homologue of PTEN gene
  MECOM:(PRC1.4,PRC2 (EZH2) core) = complex of PRC1.4,PRC2 (EZH2) core, MECOM
References, PMID: 19884659, 21289308

Genes (43): Bmi1, Cbx2, Cbx4, Cbx6, Cbx8, Chd3, Chd4, Eed, Ezh2, Gatad2a, Gatad2b, Hdac1, Hdac2, Lamtor1, Lamtor2, Lamtor3, Lamtor4, Lamtor5, Maf1, Mbd3, Mecom, Mlst8, Mta1, Mta2, Mta3, Mtor, Phc1, Phc2, Phc3, Rbbp4, Rbbp7, Rheb, Ring1, Rnf2, Rptor, Rraga, Rragb, Rragc, Rragd, Sall4, Scmh1, Slc38a9, Suz12

These steps make up the pathway: Regulation of PTEN gene transcription
Reactome R-MMU-8943724

Part of: PTEN Regulation

References, PMID: 16418168, 19440552, 11781575, 18172008, 11545734, 19884659, 16702404, 26910647, 25728608, 11378386, 21289308, 17974977, 18487508